EMBL GEMs Limimonas halophila DSM 25584: Exchange and demand reactions
Organism: Limimonas halophila DSM 25584
118 reactions.

Boundary reactions, extracellular space, both ways: (S)-Propane-1,2-diol; D-Glucose; H2O; H+; 2-Oxobutanoate; 2-Phosphoglycolate; L-Leucine; 3-Oxoadipate; L-alanine-D-glutamate-meso-2,6-diaminoheptanedioate; L-Alanine; Chloride; L-Arabinose; Acetoacetate; Acetaldehyde; Acetate; Choline; Phosphate; Inosine; Ammonium; Adenine; Agmatine; D-Alanyl-D-alanine; L-Cysteine; D-Alanine; L-Serine; L-Threonine; L-Arginine; Cys-Gly; N-Acetyl-D-glucosamine(anhydrous)N-Acetylmuramic acid; Fe3+; L-Lysine; Ornithine; Arsenite; Arsenate; Potassium; L-Proline; Beta-Alanine; Methanol; Butanol; Butyrate (n-C4:0); Benzoate; Calcium; Catechol; Magnesium; Mn2+; Co2+; Zinc; Succinate; Formate; Oxalate; CMP; CO2; Coenzyme A; Cu2+; Cu+; O2; L-Glutamate; Decanoate (n-C10:0); Ethanolamine; Ethanol; H2; Fe2+; D-Fructose; Sn-Glycero-3-phosphocholine; D-Galactose; Beta D-Galactose; Reduced glutathione; D-Gluconate; D-Glucuronate; Glycine betaine; Glycerol; Guanosine; Oxidized glutathione; Hydrogen peroxide; Guanine; Hydrogen sulfide; 4-Hydroxyphenylacetate; Hypoxanthine; Hexanoate (n-C6:0); Isobutyrate; L-Isoleucine; Two linked disacharide pentapeptide murein units (uncrosslinked, middle of chain); Two disacharide linked murein units, pentapeptide crosslinked tetrapeptide (A2pm->D-ala) (middle of chain); Three disacharide linked murein units (pentapeptide crosslinked tetrapeptide (A2pm->D-ala) tetrapeptide corsslinked tetrapeptide (A2pm->D-ala)) (middle of chain); Two disacharide linked murein units, tetrapeptide corsslinked tetrapeptide (A2pm->D-ala) (middle of chain); Three disacharide linked murein units (tetrapeptide crosslinked tetrapeptide (A2pm->D-ala) & tetrapeptide corsslinked tetrapeptide (A2pm->D-ala)) (middle of chain); Two linked disacharide pentapeptide and tetrapeptide murein units (uncrosslinked, middle of chain); Two linked disacharide tetrapeptide murein units (uncrosslinked, middle of chain); Two linked disacharide tetrapeptide and tripeptide murein units (uncrosslinked, middle of chain); Two linked disacharide pentapeptide and tripeptide murein units (uncrosslinked, middle of chain); Molybdate; Nitrite; Nitrate; Undecaprenyl diphosphate galactose-rhamnose-mannose-abequose-acetyl; Octanoate (n-C8:0); Phenylacetic acid; (R)-Pantothenate; Propionate (n-C3:0); Phenylpropanoate; Putrescine; Pyruvate; Sulfate; Urate; L-Valine; Spermidine; Urea; Sulfite; Sulfur; Thiamin; Toluene; Thiosulfate.
Boundary reactions, cytosol, leaves the system: P-Cresol; 4-Hydroxy-benzyl alcohol; 5'-deoxyribose; Bis-molybdopterin guanine dinucleotide; Heme O; Lipoate (protein bound); Siroheme.